Organism: Chromobacterium paludis. Proteins placed by automatic annotation (unreviewed entries).

Sub-pathway: alpha-ribazole from 5,6-dimethylbenzimidazole
Step 1 of 2: nicotinate-nucleotide--dimethylbenzimidazole phosphoribosyltransferase (EC 2.4.2.21). Genes: cobT (FYK34_16165, A0A5C1DLI8)
  5,6-dimethylbenzimidazole + nicotinate beta-D-ribonucleotide = alpha-ribazole 5'-phosphate + nicotinate + H(+) [RHEA:11196]

Pathway: alpha-ribazole biosynthesis (nucleoside biosynthesis) in Chromobacterium paludis.
